Pinx1
Organism: Mus musculus (translated from human by orthology)
Identifier: Q9CZX5
Protein name: PIN2/TERF1-interacting telomerase inhibitor 1

Regulation collected from pathway and interaction resources:
1. Plk1 (Serine/threonine-protein kinase PLK1) inhibits (majority of sources) or activates Pinx1 [PhosphoNetworks, PhosphoSite, SIGNOR, Wang, iPTMnet; PMID 20573420]
2. Signalling regulators without a cited paper, each activates Pinx1: Akt1, Camk2a, Ilk, Lck, Pik3c3, Tesk2 [Wang]; Cdk7, Csnk2a2, Grk5, Map3k7, Mapk3 [PhosphoNetworks, Wang]
3. Ar (Androgen receptor) regulates transcription of Pinx1 [HTRIdb; PMID 20610535]
4. E2f4 (Transcription factor E2F4) regulates transcription of Pinx1 [HTRIdb; PMID 17531812]
5. Nr1i2 (Nuclear receptor subfamily 1 group I member 2) induces transcription of Pinx1 [HTRI, HTRIdb, DoRothEA confidence D; PMID 19129222]
6. Phosphorylation at Ser110 by Plk1 [PhosphoSite, SIGNOR; PMID 20573420]
7. Phosphorylation at Ser117 by Plk1 [PhosphoSite, SIGNOR; PMID 20573420]
8. Phosphorylation at Thr141 by Plk1 [PhosphoSite, SIGNOR; PMID 20573420]
9. Phosphorylation at Thr317 by Plk1 [PhosphoSite, SIGNOR; PMID 20573420]
10. Binding partners, no direction known: Aida [HuRI, IntAct; PMID 21900206, 32296183]; Mcrs1 [InnateDB, Lit-BM-17; PMID 15044100]; Npm1 [HINT, IntAct, SPIKE; PMID 17353931, 28255170]; Rpl23a [HINT, SPIKE; PMID 17353931, 33961781]; Terf1 [HINT, InnateDB, IntAct, LMPID, Lit-BM-17, SPIKE; PMID 11701125, 19164295, 27214791, 33961781, 21044950, 18202258, 26186194]; Tert [HINT, InnateDB, IntAct; PMID 11701125, 15381700, 28255170]